3-deoxy-D-manno-octulosonate biosynthesis in Pseudoalteromonas porphyrae

Class: Carbohydrate biosynthesis. Proteins placed by automatic annotation (unreviewed entries).

Sub-pathway: 3-deoxy-D-manno-octulosonate from D-ribulose 5-phosphate
Step 2 of 3: 3-deoxy-8-phosphooctulonate synthase (EC 2.5.1.55). Genes: kdsA (ADS77_16085, A0A0N1MTH7)
  D-arabinose 5-phosphate + phosphoenolpyruvate + H2O = 3-deoxy-alpha-D-manno-2-octulosonate-8-phosphate + phosphate [RHEA:14053]
